Organism: Marchantia polymorpha
Source: MapMan bin assignment (PLAZA 5.0)

Genes assigned to this bin (1):
- Mapoly0022s0094

MapMan bin: Protein homeostasis > autophagy > phagophore expansion > ATG8-binding cargo receptor activities > cargo receptor protein (ATI1/2)
Identifier: 19.3.3.1.1
Parent bin: Protein homeostasis > autophagy > phagophore expansion > ATG8-binding cargo receptor activities
